AGORA2 Vibrio fluvialis PG41: Vitamin B12 metabolism
Organism: Vibrio fluvialis PG41
16 reactions and 15 genes.

- ATP + Cobinamide + H+ <=> Adenosyl cobinamide + triphosphate(5-) in the cytosol. Cobinamide adenyltransferase (EC 2.5.1.17), encoded by g.210314.CDS.121 or g.210314.CDS.2999. MetaNetX MNXR81868.
- Adenosyl cobinamide + ATP => Adenosyl cobinamide phosphate + ADP + H+ in the cytosol. Adenosyl cobinamide kinase (EC 2.7.1.156), encoded by ((g.210314.CDS.265)) or ((g.210314.CDS.4114)). MetaNetX MNXR81559.
- Adenosyl cobinamide phosphate + GTP + H+ => Adenosine-GDP-cobinamide + Diphosphate in the cytosol. Adenosyl cobinamide phosphate guanyltransferase (EC 2.7.1.156), encoded by g.210314.CDS.265. MetaNetX MNXR356.
- Adenosine-GDP-cobinamide + N1-(alpha-D-ribosyl)-5,6-dimethylbenzimidazole => Adenosylcobalamin + GMP + H+ in the cytosol. Adenosylcobalamin 5-phosphate synthase (EC 3.1.3.73), encoded by g.210314.CDS.666. MetaNetX MNXR81563.
- Adenosyl cobinamide + GTP => Adenosyl cobinamide phosphate + GDP + H+ in the cytosol. Adenosyl cobinamide kinase (GTP) (EC 2.7.1.156), encoded by ((g.210314.CDS.265)) or ((g.210314.CDS.4114)). MetaNetX MNXR85460.
- cobalt-precorrin 8 <=> Cobyrinate in the cytosol. precorrin-8X methylmutase (EC 5.4.1.2), encoded by g.210314.CDS.3174. MetaNetX MNXR82041.
- 2 S-Adenosyl-L-methionine + Coproporphyrinogen III => 2 CO2 + 2 5-Deoxyadenosine + 2 L-methionine + Protoporphyrinogen IX in the cytosol. Oxygen Independent coproporphyrinogen-III oxidase (EC 1.3.99.22), encoded by g.210314.CDS.4797. MetaNetX MNXR1273.
- ATP + Cob(I)yrinate a,c diamide + H+ => Adenosyl cobyrinate diamide + triphosphate(5-) in the cytosol. cob(I)yrinic acid a,c-diamide adenosyltransferase (EC 2.5.1.17), encoded by g.210314.CDS.121 or g.210314.CDS.2999. MetaNetX MNXR82082.
- Adenosyl cobyrinate diamide + 4 ATP + 4 L-glutamine + 4 H2O => adenosyl-cobyric acid + 4 ADP + 4 L-glutamate + 4 H+ + 4 phosphate in the cytosol. adenosylcobyric acid synthase (glutamine-hydrolysing) (EC 6.3.5.10), encoded by g.210314.CDS.1158. MetaNetX MNXR81554.
- adenosyl-cobyric acid + 1-Aminopropan-2-ol + ATP => Adenosyl cobinamide + ADP + H+ + phosphate in the cytosol. adenosylcobinamide-phosphate synthase (EC 6.3.1.10), encoded by g.210314.CDS.2897. MetaNetX MNXR81553.
- adenosyl-cobyric acid + D-1-Aminopropan-2-ol O-phosphate + ATP => Adenosyl cobinamide phosphate + ADP + H+ + phosphate in the cytosol. adenosylcobinamide-phosphate synthase (EC 6.3.1.10), encoded by g.210314.CDS.2897. MetaNetX MNXR469.
- H+ + Precorrin 8 => Hydrogenobyrinate in the cytosol. precorrin-8X methylmutase (EC 5.4.1.2), encoded by g.210314.CDS.3174. MetaNetX MNXR83577.
- N1-(5-Phospho-alpha-D-ribosyl)-5,6-dimethylbenzimidazole + H2O => phosphate + N1-(alpha-D-ribosyl)-5,6-dimethylbenzimidazole in the cytosol. alpha-ribazole 5-phosphate phosphatase (EC 3.1.3.-), encoded by g.210314.CDS.657. MetaNetX MNXR4671.
- Fe2+ + sirohydrochlorin => 3 H+ + Siroheme in the cytosol. sirohydrochlorin ferrochelatase (EC 2.1.1.107, 1.3.1.76, 4.99.1.4), encoded by g.210314.CDS.626. MetaNetX MNXR69900.
- S-Adenosyl-L-methionine + Uroporphyrinogen III <=> S-Adenosyl-L-homocysteine + H+ + Precorrin 1 in the cytosol. S adenosyl L methionine uroporphyrinogen III C methyltransferase, encoded by g.210314.CDS.1061 or g.210314.CDS.4497 or g.210314.CDS.2421 or g.210314.CDS.1741. MetaNetX MNXR5475.
- S-Adenosyl-L-methionine + Precorrin 1 <=> S-Adenosyl-L-homocysteine + dihydrosirohydrochlorin in the cytosol. S adenosyl L methionine precorrin 1 C methyltransferase, encoded by g.210314.CDS.1741 or g.210314.CDS.2421 or g.210314.CDS.1061 or g.210314.CDS.4497. MetaNetX MNXR6043.